Amino sugar and nucleotide sugar metabolism - Sphingobium amiense
KEGG pathway sami00520
Organism: Sphingobium amiense (Prokaryotes > Bacteria > Alphaproteobacteria > Sphingobium)
Genes are placed on KEGG's reference pathway by orthology. The organism may not use every step.
Class: Metabolism > Glycan biosynthesis and metabolism

## UDP-MurNAc biosynthesis, Fru-6P => UDP-MurNAc (module M00995, complete in this genome)
Step 1: D-Fructose 6-phosphate => D-Glucosamine 6-phosphate. L-Glutamine + D-Fructose 6-phosphate <=> L-Glutamate + D-Glucosamine 6-phosphate (R00768, EC 2.6.1.16). Catalysed by glutamine---fructose-6-phosphate transaminase (isomerizing): SAMIE_1009460.
Step 2: D-Glucosamine 6-phosphate <=> alpha-D-Glucosamine 1-phosphate. alpha-D-Glucosamine 1-phosphate <=> D-Glucosamine 6-phosphate (R02060, EC 5.4.2.10). Catalysed by phosphoglucosamine mutase: SAMIE_1019680.
Step 3: alpha-D-Glucosamine 1-phosphate => N-Acetyl-alpha-D-glucosamine 1-phosphate. Acetyl-CoA + alpha-D-Glucosamine 1-phosphate <=> CoA + N-Acetyl-alpha-D-glucosamine 1-phosphate (R05332, EC 2.3.1.157). Catalysed by bifunctional UDP-N-acetylglucosamine pyrophosphorylase / glucosamine-1-phosphate N-acetyltransferase: SAMIE_1009440.
Step 4: N-Acetyl-alpha-D-glucosamine 1-phosphate => UDP-N-acetyl-alpha-D-glucosamine. UTP + N-Acetyl-alpha-D-glucosamine 1-phosphate <=> Diphosphate + UDP-N-acetyl-alpha-D-glucosamine (R00416, EC 2.7.7.23). Catalysed by bifunctional UDP-N-acetylglucosamine pyrophosphorylase / glucosamine-1-phosphate N-acetyltransferase: SAMIE_1009440.
Step 5: UDP-N-acetyl-alpha-D-glucosamine => UDP-N-acetyl-3-(1-carboxyvinyl)-D-glucosamine. Phosphoenolpyruvate + UDP-N-acetyl-alpha-D-glucosamine <=> UDP-N-acetyl-3-(1-carboxyvinyl)-D-glucosamine + Orthophosphate (R00660, EC 2.5.1.7). Catalysed by UDP-N-acetylglucosamine 1-carboxyvinyltransferase: SAMIE_1000970.
Step 6: UDP-N-acetyl-3-(1-carboxyvinyl)-D-glucosamine => UDP-N-acetylmuramate. UDP-N-acetylmuramate + NAD+ <=> UDP-N-acetyl-3-(1-carboxyvinyl)-D-glucosamine + NADH + H+ (R03191, EC 1.3.1.98). Catalysed by UDP-N-acetylmuramate dehydrogenase: SAMIE_1019950. Alternatively: UDP-N-acetylmuramate + NADP+ <=> UDP-N-acetyl-3-(1-carboxyvinyl)-D-glucosamine + NADPH + H+ (R03192, EC 1.3.1.98). Catalysed by UDP-N-acetylmuramate dehydrogenase: SAMIE_1019950.

## UDP-Glc biosynthesis, Glc => UDP-Glc (module M00549, complete in this genome)
Step 1: alpha-D-Glucose => alpha-D-Glucose 6-phosphate. ATP + alpha-D-Glucose <=> ADP + alpha-D-Glucose 6-phosphate (R01786, EC 2.7.1.2). Catalysed by glucokinase: SAMIE_1006230, SAMIE_1007740.
Step 2: alpha-D-Glucose 6-phosphate <=> D-Glucose 1-phosphate. D-Glucose 1-phosphate <=> alpha-D-Glucose 6-phosphate (R00959, EC 5.4.2.2). Catalysed by phosphoglucomutase: SAMIE_1006610.
Step 3: D-Glucose 1-phosphate <=> UDP-glucose. UTP + D-Glucose 1-phosphate <=> Diphosphate + UDP-glucose (R00289, EC 2.7.7.9). Catalysed by UTP--glucose-1-phosphate uridylyltransferase: SAMIE_1027910.

## GDP-Man biosynthesis, Fru-6P => GDP-Man (module M01000, complete in this genome)
Step 1: D-Fructose 6-phosphate <=> D-Mannose 6-phosphate. D-Mannose 6-phosphate <=> D-Fructose 6-phosphate (R00772, EC 5.3.1.8). Catalysed by mannose-6-phosphate isomerase: SAMIE_1026590, SAMIE_2000400; mannose-6-phosphate isomerase: SAMIE_1008820.
Step 2: D-Mannose 6-phosphate <=> D-Mannose 1-phosphate (R01818, EC 5.4.2.8). Catalysed by phosphomannomutase: SAMIE_1027790, SAMIE_1028750, SAMIE_2000370.
Step 3: D-Mannose 1-phosphate <=> GDP-mannose. GTP + D-Mannose 1-phosphate <=> Diphosphate + GDP-mannose (R00885, EC 2.7.7.13). Catalysed by mannose-1-phosphate guanylyltransferase: SAMIE_1027800, SAMIE_2000410.

## UDP-GlcA/GalA biosynthesis, UDP-Glc => UDP-GlcA => UDP-GalA (module M00999, complete in this genome)
Step 1: UDP-glucose => UDP-glucuronate. UDP-glucose + H2O + 2 NAD+ <=> UDP-glucuronate + 2 NADH + 2 H+ (R00286, EC 1.1.1.22). Catalysed by UDPglucose 6-dehydrogenase: SAMIE_1026610, SAMIE_1032430.
Step 2: UDP-glucuronate <=> UDP-D-galacturonate (R01385, EC 5.1.3.6). Catalysed by UDP-glucuronate 4-epimerase: SAMIE_1032270.

## UDP-MurNAc biosynthesis, anhMurNAc => UDP-MurNAc (module M00996, partly present)
Step 1: 1,6-Anhydro-N-acetyl-beta-muramate => N-Acetylmuramic acid 6-phosphate. ATP + 1,6-Anhydro-N-acetyl-beta-muramate + H2O <=> ADP + N-Acetylmuramic acid 6-phosphate (R12755, EC 2.7.1.170). Catalysed by anhydro-N-acetylmuramic acid kinase: SAMIE_1015040.
Step 2: N-Acetylmuramic acid 6-phosphate => N-Acetylmuramate. Reaction R11785. No gene is listed for this step.
Step 3: N-Acetylmuramate => N-Acetylmuramic acid alpha-1-phosphate. N-Acetylmuramate + ATP <=> N-Acetylmuramic acid alpha-1-phosphate + ADP (R11024, EC 2.7.1.221). Catalysed by N-acetylmuramate 1-kinase: SAMIE_1012910.
Step 4: N-Acetylmuramic acid alpha-1-phosphate => UDP-N-acetylmuramate. N-Acetylmuramic acid alpha-1-phosphate + UTP <=> UDP-N-acetylmuramate + Diphosphate (R11025, EC 2.7.7.99). Catalysed by N-acetyl-alpha-D-muramate 1-phosphate uridylyltransferase: SAMIE_1012920.

## Further reactions
- UDP-glucose <=> UDP-alpha-D-galactose (R00291, EC 5.1.3.2). Catalysed by UDP-glucose 4-epimerase: SAMIE_1006310.
- UDP-N-acetyl-alpha-D-glucosamine <=> UDP-N-acetyl-D-mannosamine (R00420, EC 5.1.3.14). Catalysed by UDP-N-acetylglucosamine 2-epimerase (non-hydrolysing): SAMIE_1014260.
- N-Acetyl-D-glucosamine => N-Acetyl-alpha-D-glucosamine 1-phosphate. N-Acetyl-D-glucosamine + ATP <=> N-Acetyl-alpha-D-glucosamine 1-phosphate + ADP (R08968, EC 2.7.1.162, 2.7.1.-). Catalysed by N-acetylmuramate 1-kinase: SAMIE_1012910.
- Chitobiose => N-Acetyl-D-glucosamine. Chitobiose + H2O <=> 2 N-Acetyl-D-glucosamine (R00022, EC 3.2.1.52). Catalysed by beta-N-acetylhexosaminidase: SAMIE_1020140.
- alpha-D-Glucose 6-phosphate <=> beta-D-Fructose 6-phosphate (R02740, EC 5.3.1.9). Catalysed by glucose-6-phosphate isomerase: SAMIE_1007850.
- alpha-D-Glucose 6-phosphate <=> D-Fructose 6-phosphate (R13199, EC 5.3.1.9). Catalysed by glucose-6-phosphate isomerase: SAMIE_1007850.
- D-Glucose 1-phosphate <=> ADP-glucose. ATP + D-Glucose 1-phosphate <=> Diphosphate + ADP-glucose (R00948, EC 2.7.7.27). Catalysed by glucose-1-phosphate adenylyltransferase: SAMIE_1014480.
- D-Glucose 1-phosphate => dTDP-glucose. dTTP + D-Glucose 1-phosphate <=> Diphosphate + dTDP-glucose (R02328, EC 2.7.7.24). Catalysed by glucose-1-phosphate thymidylyltransferase: SAMIE_1008870.
- 1,4-beta-D-Xylan => D-Xylose. D-Xylose + 1,4-beta-D-Xylan <=> 1,4-beta-D-Xylan + H2O (R01433, EC 3.2.1.37). Catalysed by xylan 1,4-beta-xylosidase: SAMIE_1034100, SAMIE_1034140.
- Arabinan => L-Arabinose. Arabinan + H2O <=> Arabinan + L-Arabinose (R01762, EC 3.2.1.55). Catalysed by alpha-L-arabinofuranosidase: SAMIE_1000730, SAMIE_1034050; arabinoxylan arabinofuranohydrolase: SAMIE_1022860.
- D-Mannose => D-Mannose 6-phosphate. Protein N(pi)-phospho-L-histidine + D-Mannose <=> Protein histidine + D-Mannose 6-phosphate (R02630, EC 2.7.1.191). Catalysed by mannose PTS system EIIA component: SAMIE_1022120.
- D-Fructose => D-Fructose 6-phosphate. ATP + D-Fructose <=> ADP + D-Fructose 6-phosphate (R00760, EC 2.7.1.4). Catalysed by fructokinase: SAMIE_1007080, SAMIE_1023320.

## Modules complete in this genome
- UDP-Glc biosynthesis, Glc => UDP-Glc (M00549)
- UDP-GlcNAc biosynthesis, prokaryotes, Fru-6P => UDP-GlcNAc (M00909)
- UDP-MurNAc biosynthesis, Fru-6P => UDP-MurNAc (M00995)
- UDP-GlcA/GalA biosynthesis, UDP-Glc => UDP-GlcA => UDP-GalA (M00999)
- GDP-Man biosynthesis, Fru-6P => GDP-Man (M01000)
